# Lipid metabolism > phytosterol biosynthesis > plant sterol pathway > sterol C-24 methyltransferase

Organism: Oryza sativa Kitaake
Source: MapMan bin assignment (PLAZA 5.0)

Genes assigned to this bin (3):
- OsKitaake03g029800
- OsKitaake03g383400
- OsKitaake07g068600

Identifier: 5.5.1.1
Parent bin: Lipid metabolism > phytosterol biosynthesis > plant sterol pathway
